One subsystem of 2786956.3 (emmamglass/ProbioticsAndWomensHealth), a genome-scale metabolic model of Phocaeicola faecalis: 14 reactions and 14 genes.
The model file names no subsystems; reactions are grouped by the subsystem or pathway that their identifiers have in BiGG, VMH, KEGG or MetaCyc, so a group may be only a fragment of its pathway.
Identifiers like bdo:EL88_00580 are KEGG genes, often of other species, which seem to stand in for this genome's matching genes.

reaction | equation | compartment | EC | gene rule | PMID
(R)-Pantoate:NADP+ 2-oxidoreductase | Pantoate + NADP <=> 2-Dehydropantoate + NADPH + H+ | cytosol | 1.1.1.169 | bdo:EL88_00580 or sdz:Asd1617_00381 | -
3-CH3-2-OXOBUTANOATE-OH-CH3-XFER-RXN | H2O + 3-Methyl-2-oxobutanoate + 5-10-Methylenetetrahydrofolate <=> Tetrahydrofolate + 2-Dehydropantoate | cytosol | 2.1.2.11 | bdo:EL88_07015 | -
CoA:apo-[acyl-carrier-protein] pantetheinephosphotransferase | apo-ACP + CoA <=> Adenosine 3-5-bisphosphate + ACP | cytosol | 2.7.8.-, 2.7.8.7 | bdo:EL88_15380 | -
Acetolactate Synthase | 2 Pyruvate + H+ => CO2 + ALCTT | cytosol | 2.2.1.6 | bdo:EL88_05720 or bdh:GV66_13635 | -
2,3-Dihydroxy-3-Methylbutanoate:Nadp+ Oxidoreductase (Isomerizing) | ALCTT + NADPH + H+ <=> 2,3-Dihydroxy-isovalerate + NADP | cytosol | 1.1.1.86 | bvu:BVU_2558 | -
2,3-Dihydroxy-3-methylbutanoate hydro-lyase | 2,3-Dihydroxy-isovalerate => H2O + 3-Methyl-2-oxobutanoate | cytosol | 4.2.1.9 | bvu:BVU_2554 | -
ATP:pantothenate 4'-phosphotransferase | Pantetheine + ATP <=> Phosphopantetheine + ADP + H+ | cytosol | 2.7.1.33, 2.7.1.34 | bdo:EL88_05780 or bvu:BVU_3836 | -
Pantetheine-Phosphate Adenylyltransferase | Phosphopantetheine + ATP => Dephospho-CoA + PPi | cytosol | 2.7.7.3 | bvu:BVU_1236 | -
Dephospho-Coa Kinase | ATP + Dephospho-CoA => ADP + CoA + H+ | cytosol | 2.7.1.24 | pdt:Prede_1602 or bdo:EL88_12075 | -
ATP:pantothenate 4'-phosphotransferase | N-Pantothenoylcysteine + ATP <=> ADP + H+ + (R)-4'-Phosphopantothenoyl-L-cysteine | cytosol | 2.7.1.33 | bdo:EL88_05780 or bvu:BVU_3836 | -
N-[(R)-4'-Phosphopantothenoyl]-L-cysteine carboxy-lyase | (R)-4'-Phosphopantothenoyl-L-cysteine + H+ => CO2 + Phosphopantetheine | cytosol | 4.1.1.36 | bdo:EL88_07525 | -
ATP:pantothenate 4-phosphotransferase | PAN [extracellular] + H2O [cytosol] + ATP [cytosol] => ADP [cytosol] + Phosphate [cytosol] + H+ [cytosol] + PAN [cytosol] | several | - | - | -
ATP:pantothenate 4'-phosphotransferase | PAN + ATP <=> ADP + H+ + 4-phosphopantothenate | cytosol | 2.7.1.33 | bdo:EL88_05780 or bvu:BVU_3836 | -
(R)-4'-Phosphopantothenate:L-Cysteine Ligase | 4-phosphopantothenate + CTP + L-Cysteine => PPi + CMP + 2 H+ + (R)-4'-Phosphopantothenoyl-L-cysteine | cytosol | 6.3.2.5 | bdo:EL88_07525 | -

Genes: bvu:BVU_1236, bdo:EL88_00580, sdz:Asd1617_00381, bdo:EL88_07525, bdo:EL88_15380, bvu:BVU_2558, bdo:EL88_05720, bdh:GV66_13635, bdo:EL88_07015, bvu:BVU_2554, bdo:EL88_05780, bvu:BVU_3836, pdt:Prede_1602, bdo:EL88_12075

Subsystem: Pantothenate and CoA biosynthesis